EMBL GEMs Nesterenkonia jeotgali CD08 7: Polyprenyl Metabolism
Organism: Nesterenkonia jeotgali CD08 7
4 reactions and 1 gene.
The model file names no subsystems; reactions are grouped by the subsystem or pathway that their identifiers have in BiGG, VMH, KEGG or MetaCyc, so a group may be only a fragment of its pathway.

1. DCPDPS
   Farnesyl diphosphate + 7 Isopentenyl diphosphate => 7 Diphosphate + (E,E,E,E,E,E,E,Z,Z) Decaprenyl diphosphate  (cytosol)

2. UDPDPS2
   Isopentenyl diphosphate + (E,E,E,E,E,E,E,Z,Z) Decaprenyl diphosphate => Diphosphate + Undecaprenyl diphosphate  (cytosol)
   Genes: WP_083504967.1

3. Decaprenyl synthase, EC 2.5.1.91
   Farnesyl diphosphate + 7 Isopentenyl diphosphate => 7 Diphosphate + All trans Decaprenyl diphosphate  (cytosol)

4. Undecaprenyl-diphosphate synthase
   Isopentenyl diphosphate + All trans Decaprenyl diphosphate => Diphosphate + Undecaprenyl diphosphate  (cytosol)
   Genes: WP_083504967.1